One subsystem of Roseitalea-porphyridii (paromita98/RECONSTRUCTION-OF-GENOME-SCALE-METABOLIC-MODEL), a genome-scale metabolic model of Roseitalea porphyridii: 3 reactions and 7 genes.

reaction | equation | compartment | EC | gene rule | PMID
2-Methyl-3-oxopropanoate:NAD+ oxidoreductase (CoA-propanoylating) | NAD + CoA + 3-Oxo-2-methylpropanoate => CO2 + NADH + Propionyl-CoA | cytosol | 1.2.1.27 | NZ_CP036532_1_1265319_1264015 or NZ_CP036532_1_2038252_2039673 or NZ_CP036532_1_2249264_2247795 or NZ_CP036532_1_2386274_2384817 or NZ_CP036532_1_3283739_3282312 or NZ_CP036532_1_674097_675524 or NZ_CP036532_1_900495_899035 | -
3-Oxopropanoate:NAD+ oxidoreductase (decarboxylating, CoA-acetylating) | H2O + NAD + CoA + 3-Oxo-2-methylpropanoate => H+ + NADH + H2CO3 + Propionyl-CoA | cytosol | 1.2.1.27 | NZ_CP036532_1_1265319_1264015 or NZ_CP036532_1_2038252_2039673 or NZ_CP036532_1_2249264_2247795 or NZ_CP036532_1_2386274_2384817 or NZ_CP036532_1_3283739_3282312 or NZ_CP036532_1_674097_675524 or NZ_CP036532_1_900495_899035 | -
(S)-Methylmalonate semialdehyde:NAD+ oxidoreductase (CoA-propanoylating) | NAD + CoA + (2S)-2-methyl-3-oxopropanoate => CO2 + NADH + Propionyl-CoA | cytosol | 1.2.1.27 | NZ_CP036532_1_1265319_1264015 or NZ_CP036532_1_2038252_2039673 or NZ_CP036532_1_2249264_2247795 or NZ_CP036532_1_2386274_2384817 or NZ_CP036532_1_3283739_3282312 or NZ_CP036532_1_674097_675524 or NZ_CP036532_1_900495_899035 | -

Subsystem: 2,4-dinitrotoluene degradation